GMP biosynthesis via salvage pathway in Streptococcus australis ATCC 700641

Class: Purine metabolism. Proteins placed by automatic annotation (unreviewed entries).

Sub-pathway: GMP from guanine
Step 1 of 1: hypoxanthine phosphoribosyltransferase (EC 2.4.2.8). Genes: hpt (HMPREF9421_0400, E7S8L4)
  IMP + diphosphate = hypoxanthine + 5-phospho-alpha-D-ribose 1-diphosphate [RHEA:17973]
  GMP + diphosphate = guanine + 5-phospho-alpha-D-ribose 1-diphosphate [RHEA:25424]
